Organism: Seriola lalandi dorsalis. Proteins placed by automatic annotation (unreviewed entries).

Sub-pathway: UDP-alpha-D-xylose from UDP-alpha-D-glucuronate
Step 1 of 1: UDP-glucuronate decarboxylase (EC 4.1.1.35). Genes: ENSSLDG00000018356.1 (A0A3B4Y2J3)
  UDP-alpha-D-glucuronate + H(+) = UDP-alpha-D-xylose + CO2 [RHEA:23916]

Pathway: UDP-alpha-D-xylose biosynthesis (nucleotide-sugar biosynthesis) in Seriola lalandi dorsalis.
